Pathway: Non-homologous end-joining - Pseudomonas bijieensis
KEGG pathway pbz03450
Organism: Pseudomonas bijieensis (Prokaryotes > Bacteria > other Gammaproteobacteria > Pseudomonas)
Derived from the reference map by orthology, which does not show that the pathway is active here.
Class: Genetic Information Processing > Replication and repair

Genes
- GN234_04050: Ku protein [K10979]
- ligD (GN234_03430): DNA ligase D [K01971; EC 6.5.1.1]
